BCAP29: predicted functional interactions
Reactome functional interaction network. Organism: Homo sapiens.

- BCAP29 has a predicted functional interaction (classifier score) with BCAP31 (0.93), LMAN1 (0.92), NACA2 (0.89), VAPA (0.89).